Polypeptide chain elongation in Paragonimus westermani

Class: Protein biosynthesis. Proteins placed by automatic annotation (unreviewed entries).

Other members. Genes: DEA37_0001185 (A0A5J4NFI3)
